Pathway: Pantothenate and CoA biosynthesis - Paracoccus fistulariae
KEGG pathway pfis00770
Organism: Paracoccus fistulariae (Prokaryotes > Bacteria > Alphaproteobacteria > Paracoccus)
Projected from a reference pathway through KEGG orthologs, so not all of it need apply to this organism.
Only part of this genome's gene assignments is listed here.
Class: Metabolism > Metabolism of cofactors and vitamins

## Coenzyme A biosynthesis, pantothenate => CoA (module M00120, complete in this genome)
1. Pantothenate => D-4'-Phosphopantothenate. Reaction R03018.
2. D-4'-Phosphopantothenate => (R)-4'-Phosphopantothenoyl-L-cysteine. CTP + D-4'-Phosphopantothenate + L-Cysteine <=> CMP + Diphosphate + (R)-4'-Phosphopantothenoyl-L-cysteine (R04231, EC 6.3.2.5). Catalysed by phosphopantothenoylcysteine decarboxylase / phosphopantothenate---cysteine ligase: coaBC (JHX87_00385).
3. (R)-4'-Phosphopantothenoyl-L-cysteine => Pantetheine 4'-phosphate. (R)-4'-Phosphopantothenoyl-L-cysteine <=> Pantetheine 4'-phosphate + CO2 (R03269, EC 4.1.1.36). Catalysed by phosphopantothenoylcysteine decarboxylase / phosphopantothenate---cysteine ligase: coaBC.
4. Pantetheine 4'-phosphate <=> Dephospho-CoA. ATP + Pantetheine 4'-phosphate <=> Diphosphate + Dephospho-CoA (R03035, EC 2.7.7.3). Catalysed by pantetheine-phosphate adenylyltransferase: coaD (JHX87_17470).
5. Dephospho-CoA => CoA. Reaction R00130.

## Further reactions
3-Methyl-2-oxobutanoic acid => 2-Dehydropantoate. 5,10-Methylenetetrahydrofolate + 3-Methyl-2-oxobutanoic acid + H2O <=> Tetrahydrofolate + 2-Dehydropantoate (R01226, EC 2.1.2.11). Catalysed by 3-methyl-2-oxobutanoate hydroxymethyltransferase: panB (JHX87_06130).
3-Aminopropanal => beta-Alanine. 3-Aminopropanal + NAD+ + H2O <=> beta-Alanine + NADH + H+ (R00904, EC 1.2.1.3). Catalysed by aldehyde dehydrogenase (NAD+): JHX87_02985, JHX87_13230, JHX87_15040.
Pantetheine 4'-phosphate <=> Dephospho-CoA. Dephospho-CoA + H2O <=> Pantetheine 4'-phosphate + AMP (R03036, EC 3.6.1.9). Catalysed by nucleoside triphosphate diphosphatase: mazG (JHX87_07350).
Pyruvate => (S)-2-Acetolactate. (S)-2-Acetolactate + CO2 <=> 2 Pyruvate (R00226, EC 2.2.1.6). Catalysed by acetolactate synthase I/III small subunit: ilvN (JHX87_07440).
(S)-2-Acetolactate => (R)-2,3-Dihydroxy-3-methylbutanoate. (R)-2,3-Dihydroxy-3-methylbutanoate + NADP+ <=> (S)-2-Acetolactate + NADPH + H+ (R04439, EC 1.1.1.86). Catalysed by ketol-acid reductoisomerase: ilvC (JHX87_10450).
(R)-2,3-Dihydroxy-3-methylbutanoate => 3-Methyl-2-oxobutanoic acid. (R)-2,3-Dihydroxy-3-methylbutanoate <=> 3-Methyl-2-oxobutanoic acid + H2O (R04441, EC 4.2.1.9). Catalysed by dihydroxy-acid dehydratase: ilvD (JHX87_10470).
5,6-Dihydrouracil <=> Uracil. 5,6-Dihydrouracil + NAD+ <=> Uracil + NADH + H+ (R00977, EC 1.3.1.1). Catalysed by dihydropyrimidine dehydrogenase (NAD+) subunit PreA: preA (JHX87_02630).
5,6-Dihydrouracil => 3-Ureidopropionate. 5,6-Dihydrouracil + H2O <=> 3-Ureidopropionate (R02269, EC 3.5.2.2). Catalysed by dihydropyrimidinase: hydA (JHX87_02685), hydA (JHX87_03115).

## Modules complete in this genome
Valine/isoleucine biosynthesis, pyruvate => valine / 2-oxobutanoate => isoleucine (M00019)
Pyrimidine degradation, uracil => beta-alanine, thymine => 3-aminoisobutanoate (M00046)
Coenzyme A biosynthesis, pantothenate => CoA (M00120)
